Nitrogen metabolism - Oceanisphaera avium
KEGG pathway ocm00910
Organism: Oceanisphaera avium (Prokaryotes > Bacteria > other Gammaproteobacteria > Oceanisphaera)
The steps and any description are KEGG's general ones. This genome's genes are matched to them by orthology.
Class: Metabolism > Energy metabolism

Denitrification, nitrate => nitrogen (module M00529, complete in this genome)
1. Nitrate <=> Nitrite. Nitrite + Acceptor + H2O <=> Nitrate + Reduced acceptor (R00798, EC 1.7.99.-). Catalysed by nitrate reductase / nitrite oxidoreductase, alpha subunit: CBP12_03810; nitrate reductase / nitrite oxidoreductase, beta subunit: CBP12_03815; nitrate reductase gamma subunit: CBP12_03825.
2. Nitrite => Nitric oxide. Nitric oxide + H2O + Ferricytochrome c <=> Nitrite + Ferrocytochrome c + H+ (R00783, EC 1.7.2.1). Catalysed by nitrite reductase (NO-forming): CBP12_06095. Alternatively: Nitric oxide + H2O + Oxidized azurin <=> Nitrite + Reduced azurin + H+ (R00785, EC 1.7.2.1). Catalysed by nitrite reductase (NO-forming): CBP12_06095.
3. Nitric oxide => Nitrous oxide. 2 Nitric oxide + 2 Ferrocytochrome c + 2 H+ <=> Nitrous oxide + 2 Ferricytochrome c + H2O (R00294, EC 1.7.2.5). Catalysed by nitric oxide reductase subunit C: CBP12_08075; nitric oxide reductase subunit B: CBP12_08080, CBP12_11715.
4. Nitrous oxide => Nitrogen. Nitrogen + 2 Ferricytochrome c + H2O <=> Nitrous oxide + 2 Ferrocytochrome c + 2 H+ (R02804, EC 1.7.2.4). Catalysed by nitrous-oxide reductase: CBP12_11470.

Further reactions
Nitrate => Nitrite. Nitrate + Hydroquinone <=> Nitrite + Quinone + H2O (R09497, EC 1.7.5.1). Catalysed by nitrate reductase / nitrite oxidoreductase, alpha subunit: CBP12_03810; nitrate reductase / nitrite oxidoreductase, beta subunit: CBP12_03815; nitrate reductase gamma subunit: CBP12_03825.
Carbamoyl phosphate => Carbamate. ATP + Carbamate <=> ADP + Carbamoyl phosphate (R01395, EC 2.7.2.2). Catalysed by carbamate kinase: CBP12_03940.
Ammonia => L-Glutamine. ATP + L-Glutamate + Ammonia <=> ADP + Orthophosphate + L-Glutamine (R00253, EC 6.3.1.2). Catalysed by glutamine synthetase: CBP12_09845.
L-Glutamate <=> Ammonia. L-Glutamate + NAD+ + H2O <=> 2-Oxoglutarate + Ammonia + NADH + H+ (R00243, EC 1.4.1.2). Catalysed by glutamate dehydrogenase: CBP12_03575.
L-Glutamate <=> Ammonia. L-Glutamate + NADP+ + H2O <=> 2-Oxoglutarate + Ammonia + NADPH + H+ (R00248, EC 1.4.1.4). Catalysed by glutamate dehydrogenase (NADP+): CBP12_10265.
CO2 => HCO3-. HCO3- + H+ <=> CO2 + H2O (R10092, EC 4.2.1.1). Catalysed by carbonic anhydrase: CBP12_10865.
2-Nitropropane => Nitrite. Ethylnitronate + Oxygen + Reduced FMN <=> Acetaldehyde + Nitrite + FMN + H2O (R00025, EC 1.13.12.16). Catalysed by nitronate monooxygenase: CBP12_03945.

Other genes on the map
CBP12_03800: antiporter [K02575]
CBP12_03805: MFS transporter [K02575]

Modules complete in this genome
Denitrification, nitrate => nitrogen (M00529)
